A KEGG organism pathway
Organism: Pigmentibacter sp. JX0631 (Prokaryotes > Bacteria > Bdellovibrionota > Pigmentibacter)
Projected from a reference pathway through KEGG orthologs, so not all of it need apply to this organism.

## Genes
  rpoB (QEJ31_03830): DNA-directed RNA polymerase subunit beta [K03043; EC 2.7.7.6]
  rpoC (QEJ31_03835): DNA-directed RNA polymerase subunit beta' [K03046; EC 2.7.7.6]
  QEJ31_03970: DNA-directed RNA polymerase subunit alpha [K03040; EC 2.7.7.6]
  rpoZ (QEJ31_05695): DNA-directed RNA polymerase subunit omega [K03060; EC 2.7.7.6]

This pathway is RNA polymerase - Pigmentibacter sp. JX0631.
KEGG pathway pij03020
Class: Genetic Information Processing > Transcription
